One subsystem of Path2Models BMID000000141343, a genome-scale metabolic model of Delftia sp. (strain Cs1-4): 34 reactions and 69 genes.
The model assigns no subsystems; reactions are grouped by the KEGG pathway of their KEGG reaction, so a group may be only a fragment of its pathway. Arrows are two-way because the pipeline did not curate directions.

1. 5-phosphoribosylamine:diphosphate phospho-alpha-D-ribosyltransferase (glutamate-amidating), EC 2.4.2.14
   H2O + L-glutamine zwitterion + 5-phosphoribosyl diphosphate <=> diphosphate(3-) + 5-phosphonato-D-ribosylaminium(1-) + L-glutamate  (intracellular)
   Genes: DelCs14_2085 or MetaCyc_GH2F_2117_MONOMER
   KEGG R01072

2. hydrogen-carbonate:L-glutamine amido-ligase (ADP-forming, carbamate-phosphorylating), EC 6.3.5.5
   H2O + 2 ATP + L-glutamine zwitterion + bicarbonate <=> 2 H(+) + carbamoyl phosphate(2-) + 2 ADP + L-glutamate + phosphate  (intracellular)
   Genes: DelCs14_1919 or DelCs14_1920 or MetaCyc_GH2F_1947_MONOMER
   KEGG R00575

3. carbamoyl-phosphate:L-aspartate carbamoyltransferase, EC 2.1.3.2
   H(+) + N-carbamoyl-L-aspartate(2-) + phosphate <=> carbamoyl phosphate(2-) + L-aspartate(1-)  (intracellular)
   Genes: DelCs14_4953 or MetaCyc_GH2F_5033_MONOMER
   KEGG R01397

4. IMP:L-aspartate ligase (GDP-forming), EC 6.3.4.4
   H(+) + IMP(2-) + L-aspartate(1-) + GTP <=> 2 H(+) + GDP(2-) + N(6)-(1,2-dicarboxylatoethyl)-AMP(4-) + phosphate  (intracellular)
   Genes: DelCs14_1606 or DelCs14_4113 or MetaCyc_GH2F_1631_MONOMER or MetaCyc_GH2F_4181_MONOMER
   KEGG R01135

5. N6-(1,2-dicarboxyethyl)AMP AMP-lyase (fumarate-forming), EC 4.3.2.2
   AMP + fumarate(2-) <=> N(6)-(1,2-dicarboxylatoethyl)-AMP(4-)  (intracellular)
   Genes: DelCs14_5679 or MetaCyc_GH2F_5762_MONOMER
   KEGG R01083

6. L-aspartate 4-carboxy-lyase (L-alanine-forming), EC 4.1.1.12
   H(+) + L-aspartate(1-) <=> CO(2) + L-alanine zwitterion  (intracellular)
   Genes: DelCs14_2898
   KEGG R00397

7. L-Alanine:glyoxylate aminotransferase, EC 2.6.1.44
   pyruvate + glycine <=> L-alanine zwitterion + glyoxylate  (intracellular)
   Genes: DelCs14_3665 or DelCs14_1395
   KEGG R00369

8. L-Alanine:2-oxoglutarate aminotransferase, EC 2.6.1.2
   pyruvate + L-glutamate <=> 2-oxoglutarate + L-alanine zwitterion  (intracellular)
   Genes: DelCs14_1395 or DelCs14_3665 or DelCs14_0830
   KEGG R00258

9. L-Aspartate:2-oxoglutarate aminotransferase, EC 2.6.1.1
   oxaloacetate + L-glutamate <=> 2-oxoglutarate + L-aspartate(1-)  (intracellular)
   Genes: DelCs14_0830 or DelCs14_1395 or MetaCyc_GH2F_847_MONOMER or MetaCyc_GH2F_1419_MONOMER or MetaCyc_GH2F_2845_MONOMER or MetaCyc_GH2F_4272_MONOMER or MetaCyc_GH2F_4591_MONOMER
   KEGG R00355

10. L-Glutamate:NADP+ oxidoreductase (transaminating), EC 1.4.1.13
   H(+) + 2-oxoglutarate + L-glutamine zwitterion + NADPH <=> NADP(+) + 2 L-glutamate  (intracellular)
   Genes: DelCs14_1056 or DelCs14_1057 or DelCs14_3887 or DelCs14_0212 or DelCs14_0830 or DelCs14_1472 or MetaCyc_GH2F_3701_MONOMER
   KEGG R00114

11. L-glutamate:NAD+ oxidoreductase (transaminating), EC 1.4.1.14
   H(+) + NADH(2-) + 2-oxoglutarate + L-glutamine zwitterion <=> NAD(+) + 2 L-glutamate  (intracellular)
   Genes: DelCs14_1056 or DelCs14_1057 or DelCs14_3887 or DelCs14_0212 or DelCs14_0830 or DelCs14_1472 or MetaCyc_GH2F_1074_MONOMER
   KEGG R00093

12. L-glutamate:NAD+ oxidoreductase (deaminating), EC 1.4.1.2, 1.4.1.3, 1.4.1.4
   H2O + NAD(+) + L-glutamate <=> H(+) + NADH(2-) + NH4(+) + 2-oxoglutarate  (intracellular)
   Genes: DelCs14_0212 or DelCs14_1472 or DelCs14_0830 or DelCs14_1056 or DelCs14_1057 or DelCs14_3887
   KEGG R00243

13. L-Glutamate:NADP+ oxidoreductase (deaminating), EC 1.4.1.13, 1.4.1.2, 1.4.1.3, 1.4.1.4
   H2O + NADP(+) + L-glutamate <=> H(+) + NH4(+) + 2-oxoglutarate + NADPH  (intracellular)
   Genes: DelCs14_0212 or DelCs14_1472 or DelCs14_0830 or DelCs14_1056 or DelCs14_1057 or DelCs14_3887 or MetaCyc_GH2F_1497_MONOMER or MetaCyc_GH2F_3701_MONOMER or MetaCyc_GH2F_212_MONOMER
   KEGG R00248

14. 4-aminobutanoate:2-oxoglutarate aminotransferase, EC 2.6.1.19
   4-oxobutanoate + L-glutamate <=> 4-aminobutanoate + 2-oxoglutarate  (intracellular)
   Genes: DelCs14_1566 or MetaCyc_GH2F_1591_MONOMER
   KEGG R01648

15. 4-aminobutyrate transaminase (pyruvate dependent), EC 2.6.1.-, 2.6.1.96
   4-oxobutanoate + L-alanine zwitterion <=> 4-aminobutanoate + pyruvate  (intracellular)
   Genes: DelCs14_1566
   KEGG R10178

16. L-Alanine:NAD+ oxidoreductase (deaminating), EC 1.4.1.1
   H2O + L-alanine zwitterion + NAD(+) <=> H(+) + NADH(2-) + NH4(+) + pyruvate  (intracellular)
   Genes: DelCs14_1395 or DelCs14_3665
   KEGG R00396

17. Succinate-semialdehyde:NAD+ oxidoreductase, EC 1.2.1.16, 1.2.1.24
   2 H(+) + NADH(2-) + succinate(2-) <=> 4-oxobutanoate + H2O + NAD(+)  (intracellular)
   Genes: DelCs14_0102 or DelCs14_0884 or DelCs14_1565 or DelCs14_4311 or MetaCyc_GH2F_102_MONOMER or MetaCyc_GH2F_1590_MONOMER or MetaCyc_GH2F_4385_MONOMER
   KEGG R00713

18. (S)-1-pyrroline-5-carboxylate:NAD+ oxidoreductase, EC 1.5.1.-, 1.5.1.12
   2 H2O + (S)-1-pyrroline-5-carboxylate + NAD(+) <=> H(+) + NADH(2-) + L-glutamate  (intracellular)
   Genes: DelCs14_0653
   KEGG R00707

19. L-Glutamate:ammonia ligase (ADP-forming), EC 6.3.1.2
   H(+) + L-glutamine zwitterion + ADP + phosphate <=> NH4(+) + ATP + L-glutamate  (intracellular)
   Genes: DelCs14_1613 or DelCs14_0508 or MetaCyc_GH2F_1638_MONOMER
   KEGG R00253

20. L-Glutamine amidohydrolase, EC 1.4.1.13, 1.4.7.1, 3.5.1.2, 3.5.1.38, 4.3.3.6, 6.3.5.4, 6.3.5.5
   H2O + L-glutamine zwitterion <=> NH4(+) + L-glutamate  (intracellular)
   Genes: DelCs14_0508 or DelCs14_1613 or MetaCyc_GH2F_515_MONOMER or MetaCyc_GH2F_1073_MONOMER or MetaCyc_GH2F_1947_MONOMER or MetaCyc_GH2F_3701_MONOMER
   KEGG R00256

21. (S)-1-pyrroline-5-carboxylate:NADP+ oxidoreductase, EC 1.5.1.12
   2 H2O + (S)-1-pyrroline-5-carboxylate + NADP(+) <=> H(+) + NADPH + L-glutamate  (intracellular)
   Genes: DelCs14_0653 or MetaCyc_GH2F_670_MONOMER
   KEGG R00708

22. L-glutamine:D-fructose-6-phosphate isomerase (deaminating), EC 2.6.1.16
   L-glutamine zwitterion + beta-D-fructofuranose 6-phosphate(2-) <=> 2-ammonio-2-deoxy-D-glucopyranose 6-phosphate(1-) + L-glutamate  (intracellular)
   Genes: DelCs14_0697 or DelCs14_2777 or MetaCyc_GH2F_714_MONOMER
   KEGG R00768

23. L-aspartate:L-glutamine amido-ligase (AMP-forming), EC 6.3.5.4
   H2O + ATP + L-glutamine zwitterion + L-aspartate(1-) <=> H(+) + diphosphate(3-) + AMP + L-asparagine zwitterion + L-glutamate  (intracellular)
   Genes: DelCs14_0508 or DelCs14_3235 or DelCs14_5637 or DelCs14_1056 or DelCs14_1057 or DelCs14_3887
   KEGG R00578

24. L-Asparagine amidohydrolase, EC 3.5.1.1, 3.5.1.38, 3.5.5.4
   NH4(+) + L-aspartate(1-) <=> L-asparagine zwitterion + H2O  (intracellular)
   Genes: DelCs14_3235 or DelCs14_5637 or DelCs14_0508 or MetaCyc_GH2F_3287_MONOMER or MetaCyc_GH2F_5720_MONOMER
   KEGG R00485

25. L-aspartate:ammonia ligase (AMP-forming), EC 6.3.1.1, 6.3.5.4
   H(+) + diphosphate(3-) + AMP + L-asparagine zwitterion <=> NH4(+) + ATP + L-aspartate(1-)  (intracellular)
   Genes: DelCs14_0508 or DelCs14_3235 or DelCs14_5637
   KEGG R00483

26. aspartate racemase, EC 5.1.1.13
   D-aspartate(1-) <=> L-aspartate(1-)  (intracellular)
   Genes: DelCs14_0072 or DelCs14_2305 or MetaCyc_GH2F_72_MONOMER or MetaCyc_GH2F_2352_MONOMER or MetaCyc_GH2F_2141_MONOMER or MetaCyc_GH2F_2143_MONOMER
   KEGG R00491

27. L-Aspartic acid:oxygen oxidoreductase (deaminating), EC 1.4.3.15, 1.4.3.16, 1.4.3.2
   H2O + dioxygen + L-aspartate(1-) <=> NH4(+) + hydrogen peroxide + oxaloacetate  (intracellular)
   Genes: DelCs14_4538
   KEGG R00357

28. L-Aspartate ammonia-lyase, EC 3.5.1.38, 4.3.1.1
   NH4(+) + fumarate(2-) <=> L-aspartate(1-)  (intracellular)
   Genes: DelCs14_3691 or DelCs14_0508 or MetaCyc_GH2F_3745_MONOMER
   KEGG R00490

29. L-Citrulline:L-aspartate ligase (AMP-forming), EC 6.3.4.5
   H(+) + diphosphate(3-) + AMP + (N(omega)-L-arginino)succinate(1-) <=> L-citrulline zwitterion + ATP + L-aspartate(1-)  (intracellular)
   Genes: DelCs14_2078 or MetaCyc_GH2F_2110_MONOMER
   KEGG R01954

30. L-alanine:oxaloacetate aminotransferase, EC 2.6.1.12
   pyruvate + L-aspartate(1-) <=> L-alanine zwitterion + oxaloacetate  (intracellular)
   Genes: DelCs14_1395 or DelCs14_3665
   KEGG R00400

31. N-Acetyl-L-aspartate amidohydrolase, EC 3.5.1.15
   H2O + N-acetyl-L-aspartate(2-) <=> acetate + L-aspartate(1-)  (intracellular)
   Genes: MetaCyc_GH2F_5793_MONOMER
   KEGG R00488

32. Carbon-dioxide:ammonia ligase (ADP-forming,carbamate-phosphorylating), EC 6.3.4.16
   3 H(+) + carbamoyl phosphate(2-) + 2 ADP + phosphate <=> CO(2) + NH4(+) + H2O + 2 ATP  (intracellular)
   Genes: MetaCyc_GH2F_1948_MONOMER
   KEGG R00149

33. Succinate-semialdehyde:NADP+ oxidoreductase, EC 1.2.1.16, 1.2.1.79
   2 H(+) + succinate(2-) + NADPH <=> 4-oxobutanoate + H2O + NADP(+)  (intracellular)
   Genes: DelCs14_0102 or DelCs14_0884 or DelCs14_1565 or DelCs14_4311 or MetaCyc_GH2F_1590_MONOMER
   KEGG R00714

34. 2-(Nomega-L-arginino)succinate arginine-lyase (fumarate-forming), EC 4.3.2.1
   L-argininium(1+) + fumarate(2-) <=> (N(omega)-L-arginino)succinate(1-)  (intracellular)
   Genes: DelCs14_1296 or MetaCyc_GH2F_1320_MONOMER
   KEGG R01086

Subsystem: Alanine, aspartate and glutamate metabolism